Pathway: Proteasome - Leishmania braziliensis
KEGG pathway lbz03050
Organism: Leishmania braziliensis (Eukaryotes > Protists > Euglenozoa > Kinetoplasts)
Derived from the reference map by orthology, which does not show that the pathway is active here.
Class: Genetic Information Processing > Folding, sorting and degradation

The proteasome is a protein-destroying apparatus involved in many essential cellular functions, such as regulation of cell cycle, cell differentiation, signal transduction pathways, antigen processing for appropriate immune responses, stress signaling, inflammatory responses, and apoptosis. It is capable of degrading a variety of cellular proteins in a rapid and timely fashion and most substrate proteins are modified by ubiquitin before their degradation by the proteasome. The proteasome is a large protein complex consisting of a proteolytic core called the 20S particle and ancillary factors that regulate its activity in various ways. The most common form is the 26S proteasome containing one 20S core particle and two 19S regulatory particles that enable the proteasome to degrade ubiquitinated proteins by an ATP-dependent mechanism. Another form is the immunoproteasome containing two 11S regulatory particles, PA28 alpha and PA28 beta, which are induced by interferon gamma under the conditions of intensified immune response. Other regulatory particles include PA28 gamma and PA200. Although PA28 gamma also belongs to a family of activators of the 20S proteasome, it is localized within the nucleus and forms a homoheptamer. PA28 gamma has been implicated in the regulation of cell cycle progression and apoptosis. PA200 has been identified as a large nuclear protein that stimulates proteasomal hydrolysis of peptides.

## Genes
LBRM_27_1600: putative proteasome regulatory non-ATP-ase subunit 3 [K03033]
LBRM_16_0290: putative proteasome 26S non-ATPase subunit 9 [K06693]
LBRM_21_0840: 19S proteasome regulatory subunit [K03035]
LBRM_02_0400: putative proteasome regulatory non-ATPase subunit 6 [K03036]
LBRM_32_3060: putative proteasome regulatory non-ATP-ase subunit [K03037]
LBRM_32_0460: putative 26S proteasome regulatory subunit [K03038]
LBRM_19_1440: putative proteasome regulatory non-ATP-ase subunit [K03039]
LBRM_20_0580: putative proteasome regulatory non-ATP-ase subunit 11 [K03030]
LBRM_32_1350: putative proteasome regulatory non-ATP-ase subunit [K03031]
LBRM_07_1200: putative proteasome regulatory non-ATP-ase subunit [K03029]
LBRM_29_0130: putative proteasome regulatory non-ATPase subunit [K03028]
LBRM_28_1900: putative proteasome regulatory non-ATP-ase subunit 2 [K03032]
LBRM_34_1680: conserved hypothetical protein [K06691]
LBRM_22_0510: putative proteasome regulatory ATPase subunit 1 [K03061]
LBRM_13_0890: putative proteasome regulatory ATPase subunit 2 [K03062]
RPT6 (LBRM_35_4600): proteasome regulatory ATPase subunit [K03066]
LBRM_03_0450: putative 26S protease regulatory subunit [K03064]
LBRM_22_0560: putative proteasome regulatory ATPase subunit 5 [K03065]
LBRM_12_0230: putative proteasome regulatory ATPase subunittcc1l8.3 [K03063]
LBRM_34_4810: putative proteasome alpha 1 subunit [K02730; EC 3.4.25.1]
LBRM_21_2010: putative proteasome alpha 2 subunit [K02726; EC 3.4.25.1]
LBRM_14_0310: putative proteasome alpha 3 subunit [K02728; EC 3.4.25.1]
LBRM_19_0080: putative proteasome alpha 7 subunit [K02731; EC 3.4.25.1]
LBRM_33_0890: putative proteasome alpha 5 subunit [K02729; EC 3.4.25.1]
LBRM_35_1750: putative proteasome alpha 1 subunit [K02725; EC 3.4.25.1]
LBRM_27_0200: putative proteasome alpha 7 subunit [K02727; EC 3.4.25.1]
LBRM_12_0040: putative proteasome beta-1 subunit [K02738; EC 3.4.25.1]
LBRM_34_3820: putative proteasome beta 2 subunit [K02739; EC 3.4.25.1]
LBRM_28_0120: putative proteasome beta 3 subunit [K02735; EC 3.4.25.1]
LBRM_35_0400: putative proteasome beta 2 subunit [K02734; EC 3.4.25.1]
LBRM_35_1840: putative proteasome beta 5 subunit [K02737; EC 3.4.25.1]
LBRM_06_0120: putative 20S proteasome beta 6 subunit [K02732; EC 3.4.25.1]
LBRM_20_3950: putative 20s proteasome beta 7 subunit [K02736; EC 3.4.25.1]
LBRM_20_3980: putative 20s proteasome beta 7 subunit [K02736; EC 3.4.25.1]

## Related pathways
Ubiquitin mediated proteolysis
